Clusters of the STRING functional association network
Organism: Clostridium merdae

Peptidase family M23, and Serine protease: GCA_900176635_00555; GCA_900176635_01414; GCA_900176635_02154; GCA_900176635_02155; GCA_900176635_02156; GCA_900176635_02157
Mixed, incl. Identical protein binding, and TRAM domain: GCA_900176635_00229; GCA_900176635_01296; GCA_900176635_01297; GCA_900176635_01298; GCA_900176635_01299; GCA_900176635_01300; GCA_900176635_01301; GCA_900176635_01302; GCA_900176635_01303; GCA_900176635_01305; GCA_900176635_01309; GCA_900176635_02184
Mixed, incl. Alanine racemase, N-terminal domain, and Septation: GCA_900176635_01298; GCA_900176635_01299; GCA_900176635_01300; GCA_900176635_01301; GCA_900176635_01302; GCA_900176635_01303
Mixed, incl. Terpenoid metabolic process, and DNA catabolic process: GCA_900176635_00488; GCA_900176635_00490; GCA_900176635_00525; GCA_900176635_00534; GCA_900176635_00535; GCA_900176635_00536; GCA_900176635_00537; GCA_900176635_00538; GCA_900176635_00540; GCA_900176635_00544; GCA_900176635_00604; GCA_900176635_00605; GCA_900176635_00606; GCA_900176635_00607; GCA_900176635_00608; GCA_900176635_00610; GCA_900176635_00611; GCA_900176635_00612; GCA_900176635_00921; GCA_900176635_01005; GCA_900176635_01007; GCA_900176635_01008; GCA_900176635_01010; GCA_900176635_01011; GCA_900176635_01012
Mixed, incl. DNA catabolic process, and Peptidase M16 inactive domain: GCA_900176635_00525; GCA_900176635_00534; GCA_900176635_00535; GCA_900176635_00536; GCA_900176635_00537; GCA_900176635_00538; GCA_900176635_00540; GCA_900176635_00544; GCA_900176635_00604; GCA_900176635_00605; GCA_900176635_00606; GCA_900176635_00607; GCA_900176635_00610; GCA_900176635_00611; GCA_900176635_00612
DNA catabolic process, and NusB family: GCA_900176635_00534; GCA_900176635_00535; GCA_900176635_00536; GCA_900176635_00537; GCA_900176635_00538
Mixed, incl. Peptidase M16 inactive domain, and Host cell: GCA_900176635_00604; GCA_900176635_00605; GCA_900176635_00606; GCA_900176635_00607; GCA_900176635_00610; GCA_900176635_00611; GCA_900176635_00612
Isoprene biosynthesis: GCA_900176635_00488; GCA_900176635_00490; GCA_900176635_00608; GCA_900176635_00921; GCA_900176635_01011; GCA_900176635_01012
Mixed, incl. RNA phosphodiester bond hydrolysis, exonucleolytic, and K homology RNA-binding domain: GCA_900176635_00419; GCA_900176635_00420; GCA_900176635_01544; GCA_900176635_01545; GCA_900176635_01546; GCA_900176635_02532
Structural constituent of ribosome: GCA_900176635_00197; GCA_900176635_00453; GCA_900176635_00482; GCA_900176635_00522; GCA_900176635_00539; GCA_900176635_00541; GCA_900176635_00559; GCA_900176635_00653; GCA_900176635_00656; GCA_900176635_00837; GCA_900176635_00839; GCA_900176635_00914; GCA_900176635_00915; GCA_900176635_00916; GCA_900176635_01337; GCA_900176635_01512; GCA_900176635_01518; GCA_900176635_01553; GCA_900176635_01554; GCA_900176635_01555; GCA_900176635_01556; GCA_900176635_01559; GCA_900176635_01590; GCA_900176635_01717; GCA_900176635_01794; GCA_900176635_01795; GCA_900176635_02268; GCA_900176635_02302; GCA_900176635_02303; GCA_900176635_02497; GCA_900176635_02498; GCA_900176635_02499; GCA_900176635_02500; GCA_900176635_02501; GCA_900176635_02502; GCA_900176635_02503; GCA_900176635_02504; GCA_900176635_02505; GCA_900176635_02506; GCA_900176635_02507; GCA_900176635_02508; GCA_900176635_02509; GCA_900176635_02510; GCA_900176635_02511; GCA_900176635_02512; GCA_900176635_02513; GCA_900176635_02514; GCA_900176635_02515; GCA_900176635_02516; GCA_900176635_02517; GCA_900176635_02520; GCA_900176635_02521; GCA_900176635_02522; GCA_900176635_02523; GCA_900176635_02524; GCA_900176635_02525; GCA_900176635_02527; GCA_900176635_02534
Structural constituent of ribosome: GCA_900176635_00197; GCA_900176635_00453; GCA_900176635_00482; GCA_900176635_00522; GCA_900176635_00539; GCA_900176635_00541; GCA_900176635_00559; GCA_900176635_00653; GCA_900176635_00656; GCA_900176635_00837; GCA_900176635_00839; GCA_900176635_01518; GCA_900176635_01553; GCA_900176635_01554; GCA_900176635_01555; GCA_900176635_01556; GCA_900176635_01559; GCA_900176635_01590; GCA_900176635_01717; GCA_900176635_01794; GCA_900176635_01795; GCA_900176635_02268; GCA_900176635_02302; GCA_900176635_02303; GCA_900176635_02497; GCA_900176635_02498; GCA_900176635_02499; GCA_900176635_02500; GCA_900176635_02501; GCA_900176635_02502; GCA_900176635_02503; GCA_900176635_02504; GCA_900176635_02505; GCA_900176635_02506; GCA_900176635_02507; GCA_900176635_02508; GCA_900176635_02509; GCA_900176635_02510; GCA_900176635_02511; GCA_900176635_02512; GCA_900176635_02513; GCA_900176635_02514; GCA_900176635_02515; GCA_900176635_02516; GCA_900176635_02517; GCA_900176635_02520; GCA_900176635_02521; GCA_900176635_02522; GCA_900176635_02523; GCA_900176635_02524; GCA_900176635_02525; GCA_900176635_02527; GCA_900176635_02534
Alpha-amino acid biosynthetic process, and Ammonia-lyase activity: GCA_900176635_00106; GCA_900176635_00180; GCA_900176635_00181; GCA_900176635_00182; GCA_900176635_00256; GCA_900176635_00278; GCA_900176635_00285; GCA_900176635_00301; GCA_900176635_00342; GCA_900176635_00398; GCA_900176635_00547; GCA_900176635_00564; GCA_900176635_00571; GCA_900176635_00597; GCA_900176635_00598; GCA_900176635_00599; GCA_900176635_00600; GCA_900176635_00791; GCA_900176635_01177; GCA_900176635_01223; GCA_900176635_01319; GCA_900176635_01335; GCA_900176635_01373; GCA_900176635_01374; GCA_900176635_01493; GCA_900176635_01494; GCA_900176635_01495; GCA_900176635_01503; GCA_900176635_01565; GCA_900176635_01624; GCA_900176635_01744; GCA_900176635_01745; GCA_900176635_01790; GCA_900176635_01894; GCA_900176635_01903; GCA_900176635_02003; GCA_900176635_02004; GCA_900176635_02023; GCA_900176635_02024; GCA_900176635_02072; GCA_900176635_02073; GCA_900176635_02074; GCA_900176635_02080; GCA_900176635_02150; GCA_900176635_02159; GCA_900176635_02236; GCA_900176635_02237; GCA_900176635_02238; GCA_900176635_02295; GCA_900176635_02406; GCA_900176635_02448; GCA_900176635_02449; GCA_900176635_02464; GCA_900176635_02465; GCA_900176635_02477; GCA_900176635_02478
Aspartate family amino acid biosynthetic process, and Cysteine metabolic process: GCA_900176635_00256; GCA_900176635_00301; GCA_900176635_00342; GCA_900176635_00564; GCA_900176635_00571; GCA_900176635_00597; GCA_900176635_00598; GCA_900176635_00599; GCA_900176635_00600; GCA_900176635_00791; GCA_900176635_01319; GCA_900176635_01335; GCA_900176635_01493; GCA_900176635_01494; GCA_900176635_01495; GCA_900176635_01503; GCA_900176635_01565; GCA_900176635_01624; GCA_900176635_01744; GCA_900176635_01745; GCA_900176635_01790; GCA_900176635_01894; GCA_900176635_02003; GCA_900176635_02004; GCA_900176635_02072; GCA_900176635_02159; GCA_900176635_02295; GCA_900176635_02448; GCA_900176635_02449
Cysteine metabolic process, and De novo L-methionine biosynthetic process: GCA_900176635_00301; GCA_900176635_00342; GCA_900176635_01319; GCA_900176635_01335; GCA_900176635_01565; GCA_900176635_01624; GCA_900176635_02003; GCA_900176635_02004; GCA_900176635_02159; GCA_900176635_02448; GCA_900176635_02449
Transsulfuration, and Cysteine biosynthesis: GCA_900176635_00301; GCA_900176635_01319; GCA_900176635_01565; GCA_900176635_02448; GCA_900176635_02449
rRNA-binding, and Protein transport by the Sec complex: GCA_900176635_01554; GCA_900176635_02303; GCA_900176635_02497; GCA_900176635_02498; GCA_900176635_02499; GCA_900176635_02500; GCA_900176635_02501; GCA_900176635_02502; GCA_900176635_02503; GCA_900176635_02504; GCA_900176635_02505; GCA_900176635_02506; GCA_900176635_02507; GCA_900176635_02508; GCA_900176635_02509; GCA_900176635_02510; GCA_900176635_02511; GCA_900176635_02512; GCA_900176635_02513; GCA_900176635_02515; GCA_900176635_02516; GCA_900176635_02517; GCA_900176635_02520; GCA_900176635_02521; GCA_900176635_02523; GCA_900176635_02524; GCA_900176635_02525
